Gluconeogenesis in Drosophila ananassae

Class: Carbohydrate biosynthesis. Proteins placed by automatic annotation (unreviewed entries).

Member: fructose-bisphosphatase (EC 3.1.3.11). Genes: Dana\GF15476 (GF15476, B3ML62)
  beta-D-fructose 1,6-bisphosphate + H2O = beta-D-fructose 6-phosphate + phosphate [RHEA:11064]
Member: triose-phosphate isomerase (EC 5.3.1.1). Genes: Dana\GF16201 (GF16201, B3LZC2)
  D-glyceraldehyde 3-phosphate = dihydroxyacetone phosphate [RHEA:18585]
Member: pyruvate carboxylase (EC 6.4.1.1). Genes: Dana\GF13141 (GF13141, B3MGP4)
  hydrogencarbonate + pyruvate + ATP = oxaloacetate + ADP + phosphate + H(+) [RHEA:20844]
